A KEGG organism pathway
Organism: Pseudomonas mucidolens (Prokaryotes > Bacteria > other Gammaproteobacteria > Pseudomonas)
Projected from a reference pathway through KEGG orthologs, so not all of it need apply to this organism.

Reaction sequence 1
1. 5-Phospho-alpha-D-ribose 1-diphosphate + L-Glutamine => 5-Phosphoribosylamine. 5-Phosphoribosylamine + Diphosphate + L-Glutamate <=> L-Glutamine + 5-Phospho-alpha-D-ribose 1-diphosphate + H2O (R01072, EC 2.4.2.14). Catalysed by amidophosphoribosyltransferase: purF (NCTC8068_03446).
2. 5-Phosphoribosylamine => 5'-Phosphoribosylglycinamide. ATP + 5-Phosphoribosylamine + Glycine <=> ADP + Orthophosphate + 5'-Phosphoribosylglycinamide (R04144, EC 6.3.4.13). Catalysed by phosphoribosylamine---glycine ligase: purD (NCTC8068_00613).
3. 5'-Phosphoribosylglycinamide => 5'-Phosphoribosyl-N-formylglycinamide. 10-Formyltetrahydrofolate + 5'-Phosphoribosylglycinamide <=> Tetrahydrofolate + 5'-Phosphoribosyl-N-formylglycinamide (R04325, EC 2.1.2.2). Catalysed by phosphoribosylglycinamide formyltransferase 1: purN (NCTC8068_03859). Alternatively: Formate + ATP + 5'-Phosphoribosylglycinamide <=> ADP + Orthophosphate + 5'-Phosphoribosyl-N-formylglycinamide (R06974, EC 6.3.1.21). Catalysed by phosphoribosylglycinamide formyltransferase 2: purT (NCTC8068_01112).
4. 5'-Phosphoribosyl-N-formylglycinamide => 2-(Formamido)-N1-(5'-phosphoribosyl)acetamidine. ATP + 5'-Phosphoribosyl-N-formylglycinamide + L-Glutamine + H2O <=> ADP + Orthophosphate + 2-(Formamido)-N1-(5'-phosphoribosyl)acetamidine + L-Glutamate (R04463, EC 6.3.5.3). Catalysed by phosphoribosylformylglycinamidine synthase: purL (NCTC8068_01097).
5. 2-(Formamido)-N1-(5'-phosphoribosyl)acetamidine => Aminoimidazole ribotide. ATP + 2-(Formamido)-N1-(5'-phosphoribosyl)acetamidine <=> ADP + Orthophosphate + Aminoimidazole ribotide (R04208, EC 6.3.3.1). Catalysed by phosphoribosylformylglycinamidine cyclo-ligase: purM (NCTC8068_03858).
6. Aminoimidazole ribotide => 5-Carboxyamino-1-(5-phospho-D-ribosyl)imidazole. ATP + Aminoimidazole ribotide + HCO3- <=> ADP + Orthophosphate + 5-Carboxyamino-1-(5-phospho-D-ribosyl)imidazole (R07404, EC 6.3.4.18). Catalysed by 5-(carboxyamino)imidazole ribonucleotide synthase: purK (NCTC8068_05335).
7. 5-Carboxyamino-1-(5-phospho-D-ribosyl)imidazole <=> 1-(5-Phospho-D-ribosyl)-5-amino-4-imidazolecarboxylate (R07405, EC 5.4.99.18). Catalysed by 5-(carboxyamino)imidazole ribonucleotide mutase: purE (NCTC8068_05336).
8. 1-(5-Phospho-D-ribosyl)-5-amino-4-imidazolecarboxylate <=> 1-(5'-Phosphoribosyl)-5-amino-4-(N-succinocarboxamide)-imidazole. ATP + 1-(5-Phospho-D-ribosyl)-5-amino-4-imidazolecarboxylate + L-Aspartate <=> ADP + Orthophosphate + 1-(5'-Phosphoribosyl)-5-amino-4-(N-succinocarboxamide)-imidazole (R04591, EC 6.3.2.6). Catalysed by phosphoribosylaminoimidazole-succinocarboxamide synthase: purC (NCTC8068_01341).
9. 1-(5'-Phosphoribosyl)-5-amino-4-(N-succinocarboxamide)-imidazole <=> 1-(5'-Phosphoribosyl)-5-amino-4-imidazolecarboxamide. 1-(5'-Phosphoribosyl)-5-amino-4-(N-succinocarboxamide)-imidazole <=> Fumarate + 1-(5'-Phosphoribosyl)-5-amino-4-imidazolecarboxamide (R04559, EC 4.3.2.2). Catalysed by adenylosuccinate lyase: purB (NCTC8068_03067).
10. 1-(5'-Phosphoribosyl)-5-amino-4-imidazolecarboxamide => 1-(5'-Phosphoribosyl)-5-formamido-4-imidazolecarboxamide. 10-Formyltetrahydrofolate + 1-(5'-Phosphoribosyl)-5-amino-4-imidazolecarboxamide <=> Tetrahydrofolate + 1-(5'-Phosphoribosyl)-5-formamido-4-imidazolecarboxamide (R04560, EC 2.1.2.3). Catalysed by phosphoribosylaminoimidazolecarboxamide formyltransferase / IMP cyclohydrolase: purH (NCTC8068_00614).
11. 1-(5'-Phosphoribosyl)-5-formamido-4-imidazolecarboxamide <=> IMP. IMP + H2O <=> 1-(5'-Phosphoribosyl)-5-formamido-4-imidazolecarboxamide (R01127, EC 3.5.4.10). Catalysed by phosphoribosylaminoimidazolecarboxamide formyltransferase / IMP cyclohydrolase: purH.

Reaction sequence 2 (genes listed for only part of it)
1. AMP => IMP. Reaction R00181. No gene is listed for this step.
2. IMP => Inosine. IMP + H2O <=> Inosine + Orthophosphate (R01126, EC 3.1.3.5, 3.1.3.-). Catalysed by 5'-nucleotidase: NCTC8068_01820; 5'/3'-nucleotidase: surE (NCTC8068_01211); GMP/IMP 5'-nucleotidase: NCTC8068_00278.
3. From the substrate of step 1: AMP => Adenosine. AMP + H2O <=> Adenosine + Orthophosphate (R00183, EC 3.1.3.5). Catalysed by 5'-nucleotidase: NCTC8068_01820; 5'/3'-nucleotidase: surE.
4. Adenosine => Inosine. Adenosine + H2O <=> Inosine + Ammonia (R01560, EC 3.5.4.4). Catalysed by purine-nucleoside/S-methyl-5'-thioadenosine phosphorylase / adenosine deaminase: yfiH (NCTC8068_04520).
5. Inosine <=> Hypoxanthine. Inosine + Orthophosphate <=> Hypoxanthine + alpha-D-Ribose 1-phosphate (R01863, EC 2.4.2.1). Catalysed by purine-nucleoside/S-methyl-5'-thioadenosine phosphorylase / adenosine deaminase: yfiH; purine/pyrimidine-nucleoside phosphorylase: NCTC8068_01870.
6. Hypoxanthine => Xanthine. Hypoxanthine + NAD+ + H2O <=> Xanthine + NADH + H+ (R01768, EC 1.17.1.4). Catalysed by xanthine dehydrogenase YagR molybdenum-binding subunit: hcrA_2 (NCTC8068_04573); xanthine dehydrogenase YagS FAD-binding subunit: hcrB (NCTC8068_04574); xanthine dehydrogenase small subunit: xdhA (NCTC8068_01617); xanthine dehydrogenase large subunit: hcrA_1 (NCTC8068_01616); xanthine dehydrogenase YagT iron-sulfur-binding subunit: cutS (NCTC8068_04576).
7. Xanthine => Urate. Xanthine + NAD+ + H2O <=> Urate + NADH + H+ (R02103, EC 1.17.1.4). Catalysed by xanthine dehydrogenase YagR molybdenum-binding subunit: hcrA_2; xanthine dehydrogenase YagS FAD-binding subunit: hcrB; xanthine dehydrogenase small subunit: xdhA; xanthine dehydrogenase large subunit: hcrA_1; xanthine dehydrogenase YagT iron-sulfur-binding subunit: cutS.

Reaction sequence 3
1. IMP => Xanthosine 5'-phosphate. IMP + NAD+ + H2O <=> Xanthosine 5'-phosphate + NADH + H+ (R01130, EC 1.1.1.205). Catalysed by IMP dehydrogenase: guaB (NCTC8068_01078).
2. Xanthosine 5'-phosphate => GMP. ATP + Xanthosine 5'-phosphate + Ammonia <=> AMP + Diphosphate + GMP (R01230, EC 6.3.5.2). Catalysed by GMP synthase (glutamine-hydrolysing): guaA_1 (NCTC8068_01079). Alternatively: ATP + Xanthosine 5'-phosphate + L-Glutamine + H2O <=> AMP + Diphosphate + GMP + L-Glutamate (R01231, EC 6.3.5.2). Catalysed by GMP synthase (glutamine-hydrolysing): guaA_1.
3. GMP <=> GDP. ATP + GMP <=> ADP + GDP (R00332, EC 2.7.4.8). Catalysed by guanylate kinase: gmk (NCTC8068_05269).
4. GDP <=> GTP. ATP + GDP <=> ADP + GTP (R00330, EC 2.7.4.6). Catalysed by nucleoside-diphosphate kinase: ndk (NCTC8068_01060).

Reaction sequence 4
1. IMP => N6-(1,2-Dicarboxyethyl)-AMP. GTP + IMP + L-Aspartate <=> GDP + Orthophosphate + N6-(1,2-Dicarboxyethyl)-AMP (R01135, EC 6.3.4.4). Catalysed by adenylosuccinate synthase: purA (NCTC8068_00525).
2. N6-(1,2-Dicarboxyethyl)-AMP => AMP. N6-(1,2-Dicarboxyethyl)-AMP <=> Fumarate + AMP (R01083, EC 4.3.2.2). Catalysed by adenylosuccinate lyase: purB.
3. AMP <=> ADP. ATP + AMP <=> 2 ADP (R00127, EC 2.7.4.3). Catalysed by adenylate kinase: adk (NCTC8068_01153).
4. ADP <=> ATP. ATP + NDP <=> ADP + Nucleoside triphosphate (R00331, EC 2.7.4.6). Catalysed by nucleoside-diphosphate kinase: ndk.

Reaction sequence 5
1. ADP => dADP. dADP + Thioredoxin disulfide + H2O <=> Thioredoxin + ADP (R02017, EC 1.17.4.1). Catalysed by ribonucleoside-diphosphate reductase alpha chain: nrdA (NCTC8068_03896); ribonucleoside-diphosphate reductase beta chain: nrdB_1 (NCTC8068_02720), nrdB_2 (NCTC8068_03967).
2. dADP <=> dATP. ATP + dADP <=> ADP + dATP (R01137, EC 2.7.4.6). Catalysed by nucleoside-diphosphate kinase: ndk.
3. New starting compound: GDP => dGDP. dGDP + Thioredoxin disulfide + H2O <=> GDP + Thioredoxin (R02019, EC 1.17.4.1). Catalysed by ribonucleoside-diphosphate reductase alpha chain: nrdA; ribonucleoside-diphosphate reductase beta chain: nrdB_1, nrdB_2.
4. dGDP <=> dGTP. ATP + dGDP <=> ADP + dGTP (R01857, EC 2.7.4.6). Catalysed by nucleoside-diphosphate kinase: ndk.
5. New starting compound: CDP => dCDP. dCDP + Thioredoxin disulfide + H2O <=> Thioredoxin + CDP (R02024, EC 1.17.4.1). Catalysed by ribonucleoside-diphosphate reductase alpha chain: nrdA; ribonucleoside-diphosphate reductase beta chain: nrdB_1, nrdB_2.
6. dCDP => dCTP. ATP + dCDP <=> ADP + dCTP (R02326, EC 2.7.4.6). Catalysed by nucleoside-diphosphate kinase: ndk.
7. New starting compound: UDP => dUDP. dUDP + Thioredoxin disulfide + H2O <=> Thioredoxin + UDP (R02018, EC 1.17.4.1). Catalysed by ribonucleoside-diphosphate reductase alpha chain: nrdA; ribonucleoside-diphosphate reductase beta chain: nrdB_1, nrdB_2.
8. dUDP => dUTP. ATP + dUDP <=> ADP + dUTP (R02331, EC 2.7.4.6). Catalysed by nucleoside-diphosphate kinase: ndk.

Reaction sequence 6
1. GMP => Guanosine. GMP + H2O <=> Guanosine + Orthophosphate (R01227, EC 3.1.3.5, 3.1.3.-). Catalysed by 5'-nucleotidase: NCTC8068_01820; 5'/3'-nucleotidase: surE; GMP/IMP 5'-nucleotidase: NCTC8068_00278.
2. Guanosine <=> Guanine. Guanosine + Orthophosphate <=> Guanine + alpha-D-Ribose 1-phosphate (R02147, EC 2.4.2.1). Catalysed by purine-nucleoside/S-methyl-5'-thioadenosine phosphorylase / adenosine deaminase: yfiH; purine/pyrimidine-nucleoside phosphorylase: NCTC8068_01870.
3. Guanine => Xanthine. Guanine + H2O <=> Xanthine + Ammonia (R01676, EC 3.5.4.3). Catalysed by guanine deaminase: guaD (NCTC8068_01614).
4. Xanthine => Urate. Reaction R02103 (hcrA_2, hcrB, xdhA, hcrA_1, cutS), as in step 7 of reaction sequence 2.

Reaction sequence 7 (genes listed for only part of it)
1. Xanthine => Urate. Reaction R02103 (hcrA_2, hcrB, xdhA, hcrA_1, cutS), as in step 7 of reaction sequence 2.
2. Urate => 5-Hydroxyisourate. Reaction R02106 or R09514. No gene is listed for this step.
3. 5-Hydroxyisourate => 5-Hydroxy-2-oxo-4-ureido-2,5-dihydro-1H-imidazole-5-carboxylate. 5-Hydroxyisourate + H2O <=> 5-Hydroxy-2-oxo-4-ureido-2,5-dihydro-1H-imidazole-5-carboxylate (R06601, EC 3.5.2.17). Catalysed by 5-hydroxyisourate hydrolase: pucM (NCTC8068_01695).
4. 5-Hydroxy-2-oxo-4-ureido-2,5-dihydro-1H-imidazole-5-carboxylate => (S)-Allantoin. 5-Hydroxy-2-oxo-4-ureido-2,5-dihydro-1H-imidazole-5-carboxylate <=> (S)-Allantoin + CO2 (R06604, EC 4.1.1.97). Catalysed by 2-oxo-4-hydroxy-4-carboxy-5-ureidoimidazoline decarboxylase: uraD (NCTC8068_01693).
5. (S)-Allantoin <=> Allantoate. (S)-Allantoin + H2O <=> Allantoate (R02425, EC 3.5.2.5). Catalysed by allantoinase: NCTC8068_01694.
6. Allantoate <=> Urea. Allantoate + H2O <=> (S)-Ureidoglycolate + Urea (R02422, EC 3.5.3.4). Catalysed by allantoicase: NCTC8068_01692.

Further reactions
  D-Ribose 5-phosphate => 5-Phospho-alpha-D-ribose 1-diphosphate. ATP + D-Ribose 5-phosphate <=> AMP + 5-Phospho-alpha-D-ribose 1-diphosphate (R01049, EC 2.7.6.1). Catalysed by ribose-phosphate pyrophosphokinase: prs (NCTC8068_00917).
  1-(5'-Phosphoribosyl)-5-amino-4-imidazolecarboxamide <=> 5-Amino-4-imidazolecarboxyamide. 1-(5'-Phosphoribosyl)-5-amino-4-imidazolecarboxamide + Diphosphate <=> 5-Amino-4-imidazolecarboxyamide + 5-Phospho-alpha-D-ribose 1-diphosphate (R04378, EC 2.4.2.7). Catalysed by adenine phosphoribosyltransferase: apt (NCTC8068_01635).
  AMP => Adenine. AMP + H2O <=> Adenine + D-Ribose 5-phosphate (R00182, EC 3.2.2.4). Catalysed by AMP nucleosidase: amn (NCTC8068_04616); pyrimidine/purine-5'-nucleotide nucleosidase: ygdH_1 (NCTC8068_03522).
  Adenine => Hypoxanthine. Adenine + H2O <=> Hypoxanthine + Ammonia (R01244, EC 3.5.4.2). Catalysed by adenine deaminase: NCTC8068_00651.
  Hypoxanthine => IMP. IMP + Diphosphate <=> Hypoxanthine + 5-Phospho-alpha-D-ribose 1-diphosphate (R01132, EC 2.4.2.8). Catalysed by hypoxanthine phosphoribosyltransferase: hpt (NCTC8068_04404).
  dAMP <=> dADP. ATP + dAMP <=> ADP + dADP (R01547, EC 2.7.4.3). Catalysed by adenylate kinase: adk.
  dAMP <=> Deoxyadenosine. dAMP + H2O <=> Deoxyadenosine + Orthophosphate (R02088, EC 3.1.3.5). Catalysed by 5'-nucleotidase: NCTC8068_01820; 5'/3'-nucleotidase: surE.
  AMP <=> Adenine. AMP + Diphosphate <=> Adenine + 5-Phospho-alpha-D-ribose 1-diphosphate (R00190, EC 2.4.2.7). Catalysed by adenine phosphoribosyltransferase: apt.
  Adenosine <=> Adenine. Adenosine + Orthophosphate <=> Adenine + alpha-D-Ribose 1-phosphate (R01561, EC 2.4.2.1). Catalysed by purine-nucleoside/S-methyl-5'-thioadenosine phosphorylase / adenosine deaminase: yfiH; purine/pyrimidine-nucleoside phosphorylase: NCTC8068_01870.
  Xanthine => Xanthosine 5'-phosphate. Xanthosine 5'-phosphate + Diphosphate <=> Xanthine + 5-Phospho-alpha-D-ribose 1-diphosphate (R02142, EC 2.4.2.22, 2.4.2.8). Catalysed by hypoxanthine phosphoribosyltransferase: hpt; xanthine phosphoribosyltransferase: xpt (NCTC8068_05240).
  Xanthosine 5'-phosphate => Xanthosine. Xanthosine 5'-phosphate + H2O <=> Xanthosine + Orthophosphate (R02719, EC 3.1.3.5). Catalysed by 5'-nucleotidase: NCTC8068_01820; 5'/3'-nucleotidase: surE.
  Xanthosine <=> Xanthine. Xanthosine + Orthophosphate <=> Xanthine + alpha-D-Ribose 1-phosphate (R02297, EC 2.4.2.1). Catalysed by purine/pyrimidine-nucleoside phosphorylase: NCTC8068_01870.
  (S)-Allantoin <=> (R)(-)-Allantoin (R03925, EC 5.1.99.3). Catalysed by allantoin racemase: NCTC8068_01553.
  (S)-Ureidoglycolate <=> Urea + Glyoxylate. (S)-Ureidoglycolate <=> Glyoxylate + Urea (R00776, EC 4.3.2.3). Catalysed by ureidoglycolate lyase: allA (NCTC8068_01691).
  Urea => HCO3- + Ammonia. Urea + 2 H2O <=> HCO3- + 2 Ammonia (R13420, EC 3.5.1.5). Catalysed by urease subunit alpha: ureC (NCTC8068_00584); urease subunit beta: ureB (NCTC8068_00585); urease subunit gamma: ureA (NCTC8068_00588).
  P1,P4-Bis(5'-adenosyl)tetraphosphate => ADP. P1,P4-Bis(5'-adenosyl)tetraphosphate + H2O <=> 2 ADP (R00125, EC 3.6.1.41). Catalysed by bis(5'-nucleosyl)-tetraphosphatase (symmetrical): apaH (NCTC8068_04853).
  ATP => AMP. ATP + H2O <=> AMP + Diphosphate (R00087, EC 3.6.1.9). Catalysed by nucleoside triphosphate diphosphatase: mazG (NCTC8068_03863).
  ATP => 3',5'-Cyclic AMP. ATP <=> 3',5'-Cyclic AMP + Diphosphate (R00089, EC 4.6.1.1). Catalysed by adenylate cyclase, class 1: cyaA (NCTC8068_05218).
  3',5'-Cyclic AMP => AMP. 3',5'-Cyclic AMP + H2O <=> AMP (R00191, EC 3.1.4.53). Catalysed by 3',5'-cyclic-AMP phosphodiesterase: icc (NCTC8068_00497).
  ATP => dATP. ATP + Formate <=> dATP + CO2 + H2O (R11634, EC 1.1.98.6). Catalysed by ribonucleoside-triphosphate reductase (formate): nrdD (NCTC8068_02534).
  Guanine => GMP. GMP + Diphosphate <=> Guanine + 5-Phospho-alpha-D-ribose 1-diphosphate (R01229, EC 2.4.2.22, 2.4.2.8). Catalysed by hypoxanthine phosphoribosyltransferase: hpt; xanthine phosphoribosyltransferase: xpt.
  dGTP => dGMP. dGTP + H2O <=> dGMP + Diphosphate (R01855, EC 3.6.1.-). Catalysed by XTP/dITP diphosphohydrolase: rdgB (NCTC8068_05067).
  dGMP <=> Deoxyguanosine. dGMP + H2O <=> Deoxyguanosine + Orthophosphate (R01968, EC 3.1.3.5). Catalysed by 5'-nucleotidase: NCTC8068_01820; 5'/3'-nucleotidase: surE.
  dGMP <=> dGDP. ATP + dGMP <=> ADP + dGDP (R02090, EC 2.7.4.8). Catalysed by guanylate kinase: gmk.
  N6-Succino-2-amino-2'-deoxyadenylate => dZMP. N6-Succino-2-amino-2'-deoxyadenylate <=> dZMP + Fumarate (R12851, EC 4.3.2.2). Catalysed by adenylosuccinate lyase: purB.
  dZMP => dZDP. dZMP + ATP <=> dZDP + ADP (R12852, EC 2.7.4.8). Catalysed by guanylate kinase: gmk.
  dZDP => dZTP. dZDP + ATP <=> dZTP + ADP (R12853, EC 2.7.4.6). Catalysed by nucleoside-diphosphate kinase: ndk.
  dGTP => Deoxyguanosine. dGTP + H2O <=> Deoxyguanosine + Triphosphate (R01856, EC 3.1.5.1). Catalysed by dGTPase: dgt (NCTC8068_01851).
  GTP => GMP. GTP + H2O <=> GMP + Diphosphate (R00426, EC 3.6.1.9). Catalysed by nucleoside triphosphate diphosphatase: mazG.
  GTP => Guanosine 3'-diphosphate 5'-triphosphate. ATP + GTP <=> AMP + Guanosine 3'-diphosphate 5'-triphosphate (R00429, EC 2.7.6.5). Catalysed by GTP pyrophosphokinase: relA (NCTC8068_03864); GTP diphosphokinase / guanosine-3',5'-bis(diphosphate) 3'-diphosphatase: spoT (NCTC8068_05271).
  Guanosine 3'-diphosphate 5'-triphosphate <=> Guanosine 3',5'-bis(diphosphate). Guanosine 3'-diphosphate 5'-triphosphate + H2O <=> Guanosine 3',5'-bis(diphosphate) + Orthophosphate (R03409, EC 3.6.1.11, 3.6.1.40). Catalysed by exopolyphosphatase / guanosine-5'-triphosphate,3'-diphosphate pyrophosphatase: ppx (NCTC8068_05194).
  Guanosine 3',5'-bis(diphosphate) <=> GDP. Guanosine 3',5'-bis(diphosphate) + H2O <=> GDP + Diphosphate (R00336, EC 3.1.7.2). Catalysed by GTP diphosphokinase / guanosine-3',5'-bis(diphosphate) 3'-diphosphatase: spoT.
  GTP => 3',5'-Cyclic GMP. GTP <=> 3',5'-Cyclic GMP + Diphosphate (R00434, EC 4.6.1.1). Catalysed by adenylate cyclase, class 1: cyaA.
  GTP => dGTP. GTP + Formate <=> dGTP + CO2 + H2O (R11633, EC 1.1.98.6). Catalysed by ribonucleoside-triphosphate reductase (formate): nrdD.
  IDP <=> ITP. ATP + IDP <=> ADP + ITP (R00722, EC 2.7.4.6). Catalysed by nucleoside-diphosphate kinase: ndk.
  ITP => IMP. ITP + H2O <=> IMP + Diphosphate (R00720, EC 3.6.1.66). Catalysed by XTP/dITP diphosphohydrolase: rdgB; nucleoside triphosphate diphosphatase: mazG.
  ADP-ribose => D-Ribose 5-phosphate. ADP-ribose + H2O <=> AMP + D-Ribose 5-phosphate (R01054, EC 3.6.1.13, 3.6.1.-). Catalysed by ADP-ribose diphosphatase: nudF (NCTC8068_00495); ADP compounds hydrolase: nudE (NCTC8068_00279).
  alpha-D-Ribose 1-phosphate <=> D-Ribose 5-phosphate (R01057, EC 5.4.2.2). Catalysed by phosphoglucomutase: pgm (NCTC8068_02460); phosphomannomutase / phosphoglucomutase: algC (NCTC8068_05262).
  XTP => Xanthosine 5'-phosphate. XTP + H2O <=> Xanthosine 5'-phosphate + Diphosphate (R02720, EC 3.6.1.66). Catalysed by XTP/dITP diphosphohydrolase: rdgB.
  dIDP <=> dITP. ATP + dIDP <=> ADP + dITP (R03530, EC 2.7.4.6). Catalysed by nucleoside-diphosphate kinase: ndk.
  dITP => 2'-Deoxyinosine 5'-phosphate. dITP + H2O <=> 2'-Deoxyinosine 5'-phosphate + Diphosphate (R03531, EC 3.6.1.66). Catalysed by XTP/dITP diphosphohydrolase: rdgB.
  3'-AMP => Adenosine. 3'-AMP + H2O <=> Adenosine + Orthophosphate (R01562, EC 3.1.3.6). Catalysed by 5'/3'-nucleotidase: surE.
  Guanosine 3'-phosphate => Guanosine. Guanosine 3'-phosphate + H2O <=> Guanosine + Orthophosphate (R02148, EC 3.1.3.6). Catalysed by 5'/3'-nucleotidase: surE.
  Sulfate => Adenylyl sulfate. ATP + Sulfate <=> Diphosphate + Adenylyl sulfate (R00529, EC 2.7.7.4). Catalysed by bifunctional enzyme CysN/CysC: cysNC (NCTC8068_00941); sulfate adenylyltransferase subunit 2: cysD (NCTC8068_00940).
  Adenylyl sulfate => 3'-Phosphoadenylyl sulfate. ATP + Adenylyl sulfate <=> ADP + 3'-Phosphoadenylyl sulfate (R00509, EC 2.7.1.25). Catalysed by bifunctional enzyme CysN/CysC: cysNC.

This pathway is Purine metabolism - Pseudomonas mucidolens.
KEGG pathway pmud00230
Class: Metabolism > Nucleotide metabolism

Modules complete in this genome
  De novo purine biosynthesis, PRPP + glutamine => IMP (M00048)
  Adenine ribonucleotide biosynthesis, IMP => ADP,ATP (M00049)
  Guanine ribonucleotide biosynthesis, IMP => GDP,GTP (M00050)
  Deoxyribonucleotide biosynthesis, ADP/GDP/CDP/UDP => dATP/dGTP/dCTP/dUTP (M00053)
  PRPP biosynthesis, ribose-5P => PRPP (M00005)
  Guanine ribonucleotide degradation, GMP => Urate (M00959)
  Adenine ribonucleotide degradation, AMP => Urate (M00958)
